Path2Models BMID000000141402: Biosynthesis of type II polyketide products
Organism: Burkholderia sp. (strain 383)
2 reactions and 2 genes.
The model assigns no subsystems; reactions are grouped by the KEGG pathway of their KEGG reaction, so a group may be only a fragment of its pathway. Arrows are two-way because the pipeline did not curate directions.

1. 4-keto-anhydrotetracycline:FADH2 oxidoreductase (7-halogenating), EC 1.14.14.-
   2 H2O + FAD + 4-Dedimethylamine-4-oxo-anhydro-7-Cl-tetracycline <-> H(+) + FADH2 + dioxygen + Cl(-) + 4-Dedimethylamino-4-oxo-anhydrotetracycline  (intracellular)
   Genes: Bcep18194_C6708
   KEGG R05456

2. FMNH2:NAD+ oxidoreductase, EC 1.5.1.-, 1.5.1.29, 1.5.1.39, 1.5.1.41, 1.5.1.42
   2 H(+) + NADH(2-) + flavin mononucleotide <-> FMNH2 + NAD(+)  (intracellular)
   Genes: Bcep18194_C7714
   KEGG R05705